Phytoene biosynthesis in Micromonospora humi

Class: Carotenoid biosynthesis. Proteins placed by automatic annotation (unreviewed entries).

Other members. Genes: GA0070213_105436 (A0A1C5IFQ9)
